DTDP-L-rhamnose biosynthesis in Serpentinicella alkaliphila

Class: Carbohydrate biosynthesis. Proteins placed by automatic annotation (unreviewed entries).

Other members. Genes: EDD79_10509 (A0A4V2T2A2)
